Organism: Galbula dea. Proteins placed by automatic annotation (unreviewed entries).

Member: non-specific serine/threonine protein kinase (EC 2.7.11.1). Genes: Dcaf1 (GALDEA_R03819, A0A7K9TGB8)
  L-seryl-[protein] + ATP = O-phospho-L-seryl-[protein] + ADP + H(+) [RHEA:17989]
  L-threonyl-[protein] + ATP = O-phospho-L-threonyl-[protein] + ADP + H(+) [RHEA:46608]
Member: small monomeric GTPase (EC 3.6.5.2). Genes: Rab40c (GALDEA_R04631, A0A7K9T7N6), Rab40b (GALDEA_R01337, A0A7K9THR8)
  GTP + H2O = GDP + phosphate + H(+) [RHEA:19669]
Other members. Genes: Rnf166 (GALDEA_R08413, A0A7K9SD42), Rnf20 (GALDEA_R14942, A0A7K9SD79), Socs4 (GALDEA_R03330, A0A7K9SDR4), Socs6 (GALDEA_R05881, A0A7K9SDW0), Tulp4 (GALDEA_R03274, A0A7K9SEH1), Cul4b (GALDEA_R11006, A0A7K9SEZ1), Ltn1_1 (GALDEA_R03684, A0A7K9SF00), Ube4a (GALDEA_R07718, A0A7K9SFD4), Asb5 (GALDEA_R05066, A0A7K9SFK9), Asb7 (GALDEA_R03042, A0A7K9SFU4), Klhl25 (GALDEA_R03038, A0A7K9SFW6), Cul2 (GALDEA_R01750, A0A7K9SG00), Ltn1_0 (GALDEA_R03683, A0A7K9SG02), Fbxo5 (GALDEA_R00801, A0A7K9SG22), Asb4 (GALDEA_R13131, A0A7K9SGN1), Rnf146 (GALDEA_R10037, A0A7K9SGW9), Cbl (GALDEA_R03156, A0A7K9SH99), Asb15 (GALDEA_R03745, A0A7K9SHY9), Nedd4 (GALDEA_R03660, A0A7K9SIJ9), Ddb1 (GALDEA_R02523, A0A7K9SIM2), Neurl2 (GALDEA_R07946, A0A7K9SJ29), Asb11 (GALDEA_R00726, A0A7K9SJ88), Mylip (GALDEA_R08780, A0A7K9SJJ5), Cul4a (GALDEA_R10384, A0A7K9SKD7), Prpf19 (GALDEA_R02521, A0A7K9SKG9), Rnf114 (GALDEA_R04457, A0A7K9SKT7), Asb9 (GALDEA_R00719, A0A7K9SKU6), Rnf182_0 (GALDEA_R05096, A0A7K9SKV9), Socs5 (GALDEA_R09744, A0A7K9SL69), Wsb1 (GALDEA_R13164, A0A7K9SLA7), Asb18 (GALDEA_R11504, A0A7K9SLB7), Znrf3 (GALDEA_R04187, A0A7K9SLE8), Siah1 (GALDEA_R10378, A0A7K9SLI2), Rnf43 (GALDEA_R01032, A0A7K9SM99), Cbll1 (GALDEA_R08145, A0A7K9SMD5), Fbxo32 (GALDEA_R00564, A0A7K9SMJ1), Siah2 (GALDEA_R04973, A0A7K9SN46), Socs2 (GALDEA_R08990, A0A7K9SN93), Klhl15 (GALDEA_R04012, A0A7K9SNJ3), Cblb (GALDEA_R02671, A0A7K9SNP9), Nedd4l (GALDEA_R05280, A0A7K9SNS5), Crbn (GALDEA_R13425, A0A7K9SNS6), Fbxo31 (GALDEA_R01929, A0A7K9SPA3), Anapc16 (GALDEA_R10200, A0A7K9SQE7), Dtx3l_0 (GALDEA_R14375, A0A7K9SQL9), Rnf2 (GALDEA_R07248, A0A7K9SRZ6), Traf6 (GALDEA_R11916, A0A7K9SSC1), Cul1 (GALDEA_R04200, A0A7K9SUF1), Smurf2 (GALDEA_R06049, A0A7K9SV40), Chfr (GALDEA_R11695, A0A7K9SV76), Cul5 (GALDEA_R06569, A0A7K9SVT1), Ubr1 (GALDEA_R12402, A0A7K9SW80), Asb16 (GALDEA_R15225, A0A7K9SX27), Asb10 (GALDEA_R08459, A0A7K9SX83), Spop (GALDEA_R03377, A0A7K9SXZ1), Asb12 (GALDEA_R02516, A0A7K9SY16), Cish (GALDEA_R12434, A0A7K9SYE2), Asb13 (GALDEA_R00692, A0A7K9SZ60), Cul3 (GALDEA_R09528, A0A7K9SZN8), Socs3 (GALDEA_R09281, A0A7K9SZW7), Uhrf1 (GALDEA_R09418, A0A7K9T0Y9), Klhl17 (GALDEA_R03950, A0A7K9T1A2), Trip12 (GALDEA_R09527, A0A7K9T1L2), Smurf1 (GALDEA_R04752, A0A7K9T1M0), Kctd21 (GALDEA_R00143, A0A7K9T1W7), Spsb1 (GALDEA_R11781, A0A7K9T274), Rad18 (GALDEA_R05667, A0A7K9T2G9), Asb1 (GALDEA_R05643, A0A7K9T3U5), Tiparp (GALDEA_R02948, A0A7K9T4L1), Hecw1_1 (GALDEA_R14977, A0A7K9T5U9), Dtx2 (GALDEA_R03523, A0A7K9T5Z7), Mib1 (GALDEA_R11282, A0A7K9T602), Rnf182_1 (GALDEA_R10423, A0A7K9T614), Sh3rf3 (GALDEA_R04250, A0A7K9T6K9), Socs7 (GALDEA_R04102, A0A7K9T6T8), Uba6 (GALDEA_R06780, A0A7K9T777), Klhl3 (GALDEA_R07592, A0A7K9T7N4), Dtx4 (GALDEA_R05686, A0A7K9T860), Fbxo25 (GALDEA_R05393, A0A7K9T898), Klhl36 (GALDEA_R03889, A0A7K9T8F6), Asb3 (GALDEA_R06500, A0A7K9T947), Spsb3 (GALDEA_R04653, A0A7K9T956), Socs1_1 (GALDEA_R06424, A0A7K9TA12), Klhl21 (GALDEA_R00183, A0A7K9TA86), Dcaf13 (GALDEA_R01855, A0A7K9TAI1), Fbxo43 (GALDEA_R12578, A0A7K9TAK0), Ube4b (GALDEA_R14301, A0A7K9TAX7), Hectd1 (GALDEA_R08688, A0A7K9TBA3), Ubr2 (GALDEA_R13842, A0A7K9TBT5), Rnf125 (GALDEA_R15325, A0A7K9TBX6), Wsb2 (GALDEA_R11513, A0A7K9TC69), Rbck1 (GALDEA_R14979, A0A7K9TCH8), Siah3 (GALDEA_R07000, A0A7K9TCI1), Prkn (GALDEA_R09879, A0A7K9TCK6), Asb8 (GALDEA_R01263, A0A7K9TCK8), March11 (GALDEA_R14972, A0A7K9TCU5), Asb2 (GALDEA_R09317, A0A7K9TD01), Fbxo45 (GALDEA_R11021, A0A7K9TD03), Asb6 (GALDEA_R04842, A0A7K9TDH5), Rnf138 (GALDEA_R05764, A0A7K9TDM1), Rnf185 (GALDEA_R07670, A0A7K9TDM9), Mkrn1_1 (GALDEA_R05534, A0A7K9TDN2), Uhrf2 (GALDEA_R10612, A0A7K9TER4), Asb14 (GALDEA_R11445, A0A7K9TFT6), Sh3rf1 (GALDEA_R11945, A0A7K9TFU5), Klhl22 (GALDEA_R07684, A0A7K9TG37), Anapc2 (GALDEA_R01811, A0A7K9TH10), Rnf40 (GALDEA_R02801, A0A7K9THP6), Nmi_1 (GALDEA_R15468, A0A7K9THQ3), Rnf152 (GALDEA_R07500, A0A7K9TJ08), Dtx3l_1 (GALDEA_R12289, A0A7K9TKK6)

Pathway: protein ubiquitination (protein modification) in Galbula dea.
